# Samd10
Organism: Mus musculus (translated from human by orthology)
Evidence: text mining, prediction, high-throughput screens or automatic expansion of pathway diagrams; not curated as such by hand
Identifier: Q7TST3
Protein name: Sterile alpha motif domain-containing protein 10

Text-mined or predicted regulation:
1. Transcription factors without a cited paper, each regulates transcription of Samd10: Ctcf [ENCODE-proximal, PAZAR, DoRothEA confidence D]; E2f4, Egr1, Esr1, Ets1, Fos, Foxa1, Hnf4a [PAZAR, DoRothEA confidence D]; Relb [ReMap, DoRothEA confidence D]